Nucleotide excision repair - Sulfurimonas diazotrophicus
KEGG pathway sdiz03420
Organism: Sulfurimonas diazotrophicus (Prokaryotes > Bacteria > Campylobacterota > Sulfurimonas)
Derived from the reference map by orthology, which does not show that the pathway is active here.
Only part of this genome's gene assignments is listed here.
Class: Genetic Information Processing > Replication and repair

Nucleotide excision repair (NER) is a mechanism to recognize and repair bulky DNA damage caused by compounds, environmental carcinogens, and exposure to UV-light. In humans hereditary defects in the NER pathway are linked to at least three diseases: xeroderma pigmentosum (XP), Cockayne syndrome (CS), and trichothiodystrophy (TTD). The repair of damaged DNA involves at least 30 polypeptides within two different sub-pathways of NER known as transcription-coupled repair (TCR-NER) and global genome repair (GGR-NER). TCR refers to the expedited repair of lesions located in the actively transcribed strand of genes by RNA polymerase II (RNAP II). In GGR-NER the first step of damage recognition involves XPC-hHR23B complex together with XPE complex (in prokaryotes, uvrAB complex). The following steps of GGR-NER and TCR-NER are similar.

Genes:
* ligA (WCY31_04395): DNA ligase (NAD+) [K01972; EC 6.5.1.2]
* WCY31_03305: ATP-dependent helicase [K03657; EC 5.6.2.4]
* uvrA (WCY31_05525): excinuclease ABC subunit A [K03701]
* uvrB (WCY31_02950): excinuclease ABC subunit B [K03702]
* uvrC (WCY31_10335): excinuclease ABC subunit C [K03703]
